Chromatin organisation > DNA methylation > ROS1-mediated DNA demethylation > regulatory factor (MEM1)
Zostera marina, MapMan bin assignment (PLAZA 5.0)

Identifier: 12.5.3.3
Parent bin: Chromatin organisation > DNA methylation > ROS1-mediated DNA demethylation

Genes assigned to this bin (1):
- Zosma04g05260
